Organism: Streptomyces capillispiralis. Proteins placed by automatic annotation (unreviewed entries).

Sub-pathway: cob(II)yrinate a,c-diamide from precorrin-2 (aerobic route)
Step 9 of 10: hydrogenobyrinic acid a,c-diamide synthase (glutamine-hydrolyzing) (EC 6.3.5.9). Genes: cobB (FHX78_115415, A0A561TMW5)
  hydrogenobyrinate + 2 L-glutamine + 2 ATP + 2 H2O = hydrogenobyrinate a,c-diamide + 2 L-glutamate + 2 ADP + 2 phosphate + 2 H(+) [RHEA:12544]

Sub-pathway: adenosylcobalamin from cob(II)yrinate a,c-diamide
Step 2 of 7: corrinoid adenosyltransferase (EC 2.5.1.17). Genes: FHX78_112135 (A0A561TDI1)
  2 cob(II)yrinate a,c diamide + reduced [electron-transfer flavoprotein] + 2 ATP = 2 adenosylcob(III)yrinate a,c-diamide + 2 triphosphate + oxidized [electron-transfer flavoprotein] + 3 H(+) [RHEA:11528]
  2 cob(II)alamin + reduced [electron-transfer flavoprotein] + 2 ATP = 2 adenosylcob(III)alamin + 2 triphosphate + oxidized [electron-transfer flavoprotein] + 3 H(+) [RHEA:28671]
Step 5 of 7: adenosylcobinamide-phosphate guanylyltransferase (EC 2.7.7.62); adenosylcobinamide kinase (EC 2.7.1.156). Genes: FHX78_115074 (A0A561TLM5)
  adenosylcob(III)inamide phosphate + GTP + H(+) = adenosylcob(III)inamide-GDP + diphosphate [RHEA:22712]
  adenosylcob(III)inamide + ATP = adenosylcob(III)inamide phosphate + ADP + H(+) [RHEA:15769]
  adenosylcob(III)inamide + GTP = adenosylcob(III)inamide phosphate + GDP + H(+) [RHEA:15765]
Step 7 of 7: adenosylcobinamide-GDP ribazoletransferase (EC 2.7.8.26). Genes: cobS (FHX78_115070, A0A561TLV2)
  alpha-ribazole 5'-phosphate + adenosylcob(III)inamide-GDP = adenosylcob(III)alamin 5'-phosphate + GMP + H(+) [RHEA:23560]
  alpha-ribazole + adenosylcob(III)inamide-GDP = adenosylcob(III)alamin + GMP + H(+) [RHEA:16049]

Not placed at a step:
Other members. Genes: FHX78_11692 (A0A561T9I9), cbiN (FHX78_111442, A0A561TBL0), cbiM (FHX78_111441, A0A561TBM8), FHX78_115410 (A0A561TMK3), cobD (FHX78_115420, A0A561TML1), cobQ (FHX78_115419, A0A561TMP4), FHX78_115412 (A0A561TMS2), FHX78_115411 (A0A561TMT2), FHX78_115414 (A0A561TMW2), FHX78_115723 (A0A561TNI4)

Pathway: adenosylcobalamin biosynthesis (cofactor biosynthesis) in Streptomyces capillispiralis.
